One subsystem of Gut microbiome atlas model msp_0572, a genome-scale metabolic model of Lachnospira sp. 2789STDY5834967 / Clostridiales bacterium KLE1615 & 41 12 two minus (metagenomic species pangenome msp_0572): 6 reactions.
The model file names no subsystems; reactions are grouped by the subsystem or pathway that their identifiers have in BiGG, VMH, KEGG or MetaCyc, so a group may be only a fragment of its pathway.

1. rxn07679, EC 4.2.1.17, 4.2.1.74
   H2O + trans-2-Enoyl-OPC8-CoA -> 3-Hydroxy-OPC8-CoA  (cytosol)

2. rxn07680, EC 1.1.1.35, 1.1.1.211
   NADH + H+ + 3-Oxo-OPC8-CoA -> NAD + 3-Hydroxy-OPC8-CoA  (cytosol)

3. rxn07683, EC 4.2.1.17, 4.2.1.74
   H2O + trans-2-Enoyl-OPC6-CoA -> 3-Hydroxy-OPC6-CoA  (cytosol)

4. rxn07684, EC 1.1.1.35, 1.1.1.211
   NADH + H+ + 3-Oxo-OPC6-CoA -> NAD + 3-Hydroxy-OPC6-CoA  (cytosol)

5. rxn07687, EC 4.2.1.17, 4.2.1.74
   H2O + trans-2-Enoyl-OPC4-CoA -> 3-Hydroxy-OPC4-CoA  (cytosol)

6. rxn07688, EC 1.1.1.35, 1.1.1.211
   NADH + H+ + 3-Oxo-OPC4-CoA -> NAD + 3-Hydroxy-OPC4-CoA  (cytosol)

Subsystem: alpha-Linolenic acid metabolism